Pentose phosphate pathway in Marilutibacter spongiae

Class: Carbohydrate degradation. Proteins placed by automatic annotation (unreviewed entries).

Sub-pathway: D-ribose 5-phosphate from D-ribulose 5-phosphate (non-oxidative stage)
Step 1 of 1: ribose-5-phosphate isomerase (EC 5.3.1.6). Genes: rpiA (H4F98_06505, A0A7W3Y585)
  aldehydo-D-ribose 5-phosphate = D-ribulose 5-phosphate [RHEA:14657]

Sub-pathway: D-glyceraldehyde 3-phosphate and beta-D-fructose 6-phosphate from D-ribose 5-phosphate and D-xylulose 5-phosphate (non-oxidative stage)
Step 2 of 3: transaldolase (EC 2.2.1.2). Genes: tal (H4F98_12035, A0A7W3TMY0)
  D-sedoheptulose 7-phosphate + D-glyceraldehyde 3-phosphate = D-erythrose 4-phosphate + beta-D-fructose 6-phosphate [RHEA:17053]

Sub-pathway: D-ribulose 5-phosphate from D-glucose 6-phosphate (oxidative stage)
Step 1 of 3: glucose-6-phosphate dehydrogenase (NADP(+)) (EC 1.1.1.49); glucose-6-phosphate dehydrogenase [NAD(P)(+)] (EC 1.1.1.363). Genes: zwf (H4F98_15680, A0A7W3TPW6)
  D-glucose 6-phosphate + NADP(+) = 6-phospho-D-glucono-1,5-lactone + NADPH + H(+) [RHEA:15841]
Step 2 of 3: 6-phosphogluconolactonase (EC 3.1.1.31). Genes: pgl (H4F98_15685, A0A7W3TPC8)
  6-phospho-D-glucono-1,5-lactone + H2O = 6-phospho-D-gluconate + H(+) [RHEA:12556]
